# Bacterial chemotaxis - Caminibacter pacificus
KEGG pathway cpaf02030
Organism: Caminibacter pacificus (Prokaryotes > Bacteria > Campylobacterota > Caminibacter)
Genes are placed on KEGG's reference pathway by orthology. The organism may not use every step.
Class: Cellular Processes > Cell motility

Chemotaxis is the process by which cells sense chemical gradients in their environment and then move towards more favorable conditions. In chemotaxis, events at the receptors control autophosphorylation of the CheA histidine kinase, and the phosphohistidine is the substrate for the response regulator CheY, which catalyzes the transfer of the phosphoryl group to a conserved aspartate. The resulting CheY-P can interact with the switch mechanism in the motor. This interaction causes a change in behavior, such as in direction or speed of rotation of flagella.

## Interactions and regulation (reference wiring, genes placed by orthology)
Key: -> activation, -| inhibition, => induced expression, =| repressed expression, --- binding, -+- dissociation, ..> indirect effect, -/- lost interaction, ... state change.
C6V80_07685 [mcp]/C6V80_05925 [mcp]/C6V80_03375 [mcp] -> the complex of C6V80_06290 [cheW] + C6V80_06295 [cheA]
C6V80_06295 [cheA] -> C6V80_07270 [cheY]/C6V80_00610 [cheY]; C6V80_06300 [cheV] (phosphorylation)
C6V80_07270 [cheY]/C6V80_00610 [cheY] ..> the complex of fliN/fliY + fliM + fliG
the complex of fliN/fliY + fliM + fliG ..> the complex of C6V80_02855 [motA] + C6V80_02860 [motB]
fliN/fliY -| C6V80_07270 [cheY]/C6V80_00610 [cheY] (dephosphorylation)

## Genes
C6V80_07685: methyl-accepting chemotaxis protein [K03406]
C6V80_05925: methyl-accepting chemotaxis protein [K03406]
C6V80_03375: methyl-accepting chemotaxis protein [K03406]
C6V80_06295: hybrid sensor histidine kinase/response regulator [K03407; EC 2.7.13.3]
C6V80_06290: chemotaxis protein CheW [K03408]
C6V80_07270: response regulator [K03413]
C6V80_00610: response regulator [K03413]
C6V80_06300: chemotaxis protein CheV [K03415]
fliG (C6V80_03170): flagellar motor switch protein FliG [K02410]
fliM (C6V80_06785): flagellar motor switch protein FliM [K02416]
fliN (C6V80_02510): flagellar motor switch protein FliN [K02417]
fliY (C6V80_06780): flagellar motor switch protein FliY [K02417]
C6V80_02855: motility protein A [K02556]
C6V80_02860: flagellar motor protein MotB [K02557]
